MapMan bin: Protein modification > glycosylation > N-linked glycosylation > dolichol-phosphate-linked oligosaccharide precursor assembly > flippase (RFT1)
Species: Calamus simplicifolius
Database: MapMan bin assignment (PLAZA 5.0)
Identifier: 18.1.1.4.12
Parent bin: Protein modification > glycosylation > N-linked glycosylation > dolichol-phosphate-linked oligosaccharide precursor assembly

Genes assigned to this bin (2):
- CALSI_Maker00002536
- CALSI_Maker00002540
